Organism: Cladophialophora psammophila CBS 110553. Proteins placed by automatic annotation (unreviewed entries).

Member: pyruvate, water dikinase (EC 2.7.9.2). Genes: A1O5_04200 (W9X7Z9)
  pyruvate + ATP + H2O = phosphoenolpyruvate + AMP + phosphate + 2 H(+) [RHEA:11364]
Member: triose-phosphate isomerase (EC 5.3.1.1). Genes: A1O5_08042 (W9WLP2), A1O5_11568 (W9WZ47)
  D-glyceraldehyde 3-phosphate = dihydroxyacetone phosphate [RHEA:18585]
Member: phosphoenolpyruvate carboxykinase (ATP) (EC 4.1.1.49). Genes: A1O5_03744 (W9WXB1)
  oxaloacetate + ATP = phosphoenolpyruvate + ADP + CO2 [RHEA:18617]
Member: pyruvate carboxylase (EC 6.4.1.1). Genes: A1O5_12276 (W9W325)
  hydrogencarbonate + pyruvate + ATP = oxaloacetate + ADP + phosphate + H(+) [RHEA:20844]

Pathway: gluconeogenesis (carbohydrate biosynthesis) in Cladophialophora psammophila CBS 110553.
